Isopentenyl diphosphate biosynthesis via mevalonate pathway in Spirochaeta africana DSM 8902

Class: Isoprenoid biosynthesis. Proteins placed by automatic annotation (unreviewed entries).

Other members. Genes: Spiaf_0372 (H9UG34)
